Cupriavidus gilardii nov-21

Carbohydrate-active enzymes of this genome, by CAZy family (locus or protein name [GenBank protein]).
Taxonomy ID: 82541
Lineage: cellular organisms; Bacteria; Pseudomonadati; Pseudomonadota; Betaproteobacteria; Burkholderiales; Burkholderiaceae; Cupriavidus
Glycoside Hydrolases (GH) in 32 proteins; GlycosylTransferases (GT) in 54 proteins; Carbohydrate Esterases (CE) in 5 proteins; Carbohydrate-Binding Modules (CBM) in 8 proteins

GH2
  K6V71_04595 [UXZ33791.1]
GH3
  K6V71_05645 [UXZ33966.1]
  K6V71_11430 (NagZ) [UXZ37336.1]
GH8
  K6V71_11190 (BcsZ) [UXZ37295.1]
GH13
  K6V71_06415 (TreY) [UXZ35454.1]
  K6V71_06460 (TreS) [UXZ34092.1]
  K6V71_12380 [UXZ37510.1]
  K6V71_12385 [UXZ38419.1]
GH15
  K6V71_19655 [UXZ38571.1]
GH19
  K6V71_24535 [UXZ36787.1]
GH23
  K6V71_21130 [UXZ36204.1]
  K6V71_18655 [UXZ35766.1]
  K6V71_07340 [UXZ35491.1]
  K6V71_14345 [UXZ37852.1]
GH23+CBM50
  K6V71_11075 [UXZ37276.1]
GH24
  K6V71_17000 [UXZ38302.1]
  K6V71_15795 [UXZ38092.1]
  K6V71_21860 [UXZ36326.1]
GH73
  K6V71_05605 (FlgJ) [UXZ33958.1]
GH77
  K6V71_06445 (MalQ) [UXZ34091.1]
GH102
  K6V71_14660 [UXZ37900.1]
GH103
  K6V71_22075 (MltB) [UXZ36364.1]
GH176
  K6V71_05995 [UXZ34018.1]
GH186
  K6V71_01390 [UXZ34750.1]
  K6V71_06870 [UXZ34149.1]
GHnc+GH13
  K6V71_06465 [UXZ34093.1]
GT2
  K6V71_04540 (fragment) [UXZ33781.1]
  K6V71_07080 [UXZ34182.1]
  K6V71_20435 [UXZ36081.1]
  K6V71_14695 (PgaC) [UXZ37907.1]
  K6V71_15790 [UXZ38091.1]
  K6V71_12270 [UXZ37490.1]
  K6V71_15765 [UXZ38086.1]
  K6V71_22200 [UXZ36385.1]
  K6V71_01970 [UXZ35338.1]
  K6V71_11215 (BcsA) [UXZ37299.1]
  K6V71_07135 [UXZ35485.1]
  K6V71_20430 [UXZ36080.1]
  K6V71_01985 [UXZ34850.1]
  K6V71_22215 [UXZ36388.1]
  K6V71_04490 [UXZ33772.1]
GT2+GT2+GT4
  K6V71_20420 [UXZ36078.1]
GT4
  K6V71_04550 [UXZ33783.1]
  K6V71_20465 [UXZ36087.1]
  K6V71_22725 [UXZ36475.1]
  K6V71_20475 [UXZ36089.1]
  K6V71_04525 [UXZ33779.1]
  K6V71_01950 [UXZ34844.1]
  K6V71_22210 [UXZ36387.1]
  K6V71_04535 [UXZ35396.1]
  K6V71_06000 [UXZ34019.1]
  K6V71_04505 [UXZ33775.1]
  K6V71_01975 [UXZ34848.1]
  K6V71_07210 [UXZ34201.1]
  K6V71_07580 (PelF) [UXZ35499.1]
  K6V71_20455 [UXZ36085.1]
GT5
  K6V71_06425 (GlgA) [UXZ34089.1]
GT9
  K6V71_20485 (WaaC) [UXZ38584.1]
  K6V71_01995 [UXZ34852.1]
  K6V71_12955 (WaaF) [UXZ37608.1]
  K6V71_11115 (WaaC) [UXZ37282.1]
  K6V71_01980 [UXZ34849.1]
GT19
  K6V71_09790 (LpxB) [UXZ38383.1]
GT20
  K6V71_19660 (OtsA) [UXZ35943.1]
GT28
  K6V71_14485 (MurG) [UXZ37877.1]
GT30
  K6V71_20490 (WaaA) [UXZ38585.1]
GT35
  K6V71_06430 [UXZ35455.1]
GT38
  K6V71_12465 [UXZ37525.1]
GT51
  K6V71_16780 (PbpC) [UXZ38265.1]
  K6V71_06390 [UXZ34083.1]
  K6V71_12595 [UXZ37548.1]
  K6V71_14140 (MtgA) [UXZ38460.1]
  K6V71_15180 [UXZ37991.1]
GT83
  K6V71_07150 [UXZ34195.1]
GT104
  K6V71_11420 (EarP) [UXZ37334.1]
GT107+GT107
  K6V71_12460 (fragment) [UXZ37524.1]
GT119
  K6V71_14490 (FtsW) [UXZ37878.1]
  K6V71_17895 (RodA) [UXZ35633.1]
GT121
  K6V71_22205 [UXZ36386.1]
CE4
  K6V71_19280 (PuuE) [UXZ35877.1]
  K6V71_22615 (PuuE) [UXZ36455.1]
  K6V71_07045 [UXZ35483.1]
CE4+GH153
  K6V71_14700 (PgaB) [UXZ37908.1]
CE11
  K6V71_14450 (LpxC) [UXZ37870.1]
CBM48+GH13
  K6V71_06420 [UXZ34088.1]
  K6V71_06455 (GlgB) [UXZ35457.1]
  K6V71_06450 (GlgX) [UXZ35458.1]
  K6V71_18375 (GlgX) [UXZ35718.1]
CBM50
  K6V71_23345 [UXZ38639.1]
  K6V71_22785 (LysM) [UXZ36485.1]
  K6V71_10725 [UXZ37217.1]